Organism: Glaciimonas PAMC28666, genome GCF_016917355.1 (Betaproteobacteria); 4 of 4 orthologous groups of one pathway present.

- SerA, Phosphoglycerate dehydrogenase (COG0111; EC 1.1.1.95): JQN73_RS08705 (WP_205322668.1, 335 aa), JQN73_RS09110 (WP_205322735.1, 319 aa)
- SerC, Phosphoserine aminotransferase (COG1932; EC 2.6.1.52): JQN73_RS05510 (WP_205322115.1, 369 aa)
- SerB, Phosphoserine phosphatase (COG0560; EC 3.1.3.3): JQN73_RS00405 (WP_205321149.1, 280 aa), JQN73_RS10855 (WP_205323027.1, 223 aa)
- GlyA, Glycine/serine hydroxymethyltransferase (COG0112; EC 2.1.2.1): JQN73_RS14420 (WP_205319564.1, 414 aa), JQN73_RS15165 (WP_205319693.1, 424 aa)

Pathway or system: Serine biosynthesis.
